# GATA15 targets

Organism: Arabidopsis thaliana
Source: PlantRegMap
Method: promoter scan with the factor's binding motif, no further support

Genes with the motif in their promoter (1124):
ABCB18 ABCB24 ABCB6 ABCF1 ABCG33 ABI4 ACA1 ACD11 ACT8 AGD4 AGL36 AGL43 AGL50 AGL75 AGL77 AGL81 AGL98 AGO10 AHG11 AHL18 ALDH10A8 ANN5 APE2 APRR4 APS3
ARA-2 ARABIDILLO-1 ARI4 ASAT1 ASHH4 ASP3 ASP5 AT1G01448 AT1G02490 AT1G03495 AT1G03620 AT1G04684 AT1G04770 AT1G05030 AT1G05550 AT1G05870 AT1G05920 AT1G06450 AT1G06650 AT1G07025 AT1G07485 AT1G07990 AT1G09310 AT1G09320 AT1G09640
AT1G10040 AT1G10050 AT1G10690 AT1G11040 AT1G11145 AT1G11540 AT1G11660 AT1G12180 AT1G12300 AT1G12423 AT1G12530 AT1G12660 AT1G12663 AT1G12760 AT1G12775 AT1G12850 AT1G12870 AT1G13200 AT1G13470 AT1G13940 AT1G14340 AT1G14549 AT1G14550 AT1G15385 AT1G15400
AT1G15450 AT1G15825 AT1G15920 AT1G16290 AT1G16560 AT1G17285 AT1G17615 AT1G17970 AT1G18050 AT1G18770 AT1G18910 AT1G19320 AT1G19600 AT1G19860 AT1G20550 AT1G20875 AT1G21395 AT1G21610 AT1G22290 AT1G22540 AT1G22850 AT1G22882 AT1G23037 AT1G23460 AT1G23680
AT1G24068 AT1G24256 AT1G24577 AT1G26921 AT1G27260 AT1G27420 AT1G27610 AT1G27620 AT1G28070 AT1G28305 AT1G29120 AT1G29570 AT1G30140 AT1G30710 AT1G30860 AT1G32260 AT1G32290 AT1G32410 AT1G32780 AT1G33102 AT1G33415 AT1G33700 AT1G33780 AT1G34480 AT1G34510
AT1G36510 AT1G42700 AT1G43000 AT1G43145 AT1G43720 AT1G44542 AT1G44820 AT1G44830 AT1G45160 AT1G45165 AT1G47670 AT1G47730 AT1G48980 AT1G49290 AT1G49330 AT1G49650 AT1G49832 AT1G50650 AT1G51520 AT1G51530 AT1G51930 AT1G52050 AT1G52170 AT1G52325 AT1G52330
AT1G53770 AT1G54070 AT1G54300 AT1G54700 AT1G55205 AT1G55290 AT1G56040 AT1G56045 AT1G56100 AT1G56242 AT1G56415 AT1G56418 AT1G59535 AT1G59722 AT1G60240 AT1G60720 AT1G61255 AT1G61270 AT1G61480 AT1G61710 AT1G61750 AT1G61970 AT1G62160 AT1G62790 AT1G63280
AT1G64020 AT1G64107 AT1G64572 AT1G64583 AT1G66080 AT1G66190 AT1G66420 AT1G66790 AT1G67450 AT1G67455 AT1G67510 AT1G67855 AT1G67950 AT1G68862 AT1G69360 AT1G69550 AT1G69680 AT1G69990 AT1G70360 AT1G71240 AT1G71530 AT1G71950 AT1G72250 AT1G72580 AT1G72690
AT1G72780 AT1G72860 AT1G72870 AT1G73350 AT1G73380 AT1G73390 AT1G73710 AT1G74220 AT1G74360 AT1G74410 AT1G74448 AT1G74875 AT1G75550 AT1G75960 AT1G76050 AT1G76510 AT1G76920 AT1G77200 AT1G77280 AT1G77550 AT1G77560 AT1G78170 AT1G78280 AT1G78410 AT1G78830
AT1G79090 AT1G79100 AT1G79120 AT1G79300 AT1G80000 AT1G80133 AT1G80440 AT1G80630 AT1G80880 AT2G01300 AT2G01810 AT2G01970 AT2G02023 AT2G02030 AT2G02061 AT2G03280 AT2G03550 AT2G04037 AT2G04370 AT2G05915 AT2G05920 AT2G06025 AT2G13623 AT2G13895 AT2G15300
AT2G15670 AT2G16594 AT2G16595 AT2G16870 AT2G17010 AT2G17140 AT2G17340 AT2G17525 AT2G17710 AT2G18210 AT2G19310 AT2G19710 AT2G20030 AT2G20450 AT2G20550 AT2G20595 AT2G20618 AT2G20625 AT2G20650 AT2G20790 AT2G21360 AT2G21520 AT2G22080 AT2G22110 AT2G22145
AT2G22220 AT2G23348 AT2G23530 AT2G24205 AT2G24395 AT2G25220 AT2G25355 AT2G25520 AT2G25890 AT2G25970 AT2G27260 AT2G27410 AT2G27505 AT2G27750 AT2G28590 AT2G28720 AT2G29605 AT2G30090 AT2G30120 AT2G30700 AT2G30940 AT2G31040 AT2G31271 AT2G31620 AT2G32487
AT2G32820 AT2G33175 AT2G33435 AT2G34190 AT2G34355 AT2G35830 AT2G35970 AT2G36500 AT2G37150 AT2G37160 AT2G37660 AT2G37900 AT2G38500 AT2G39000 AT2G39980 AT2G40095 AT2G40120 AT2G40620 AT2G40960 AT2G40990 AT2G40995 AT2G41945 AT2G41950 AT2G42190 AT2G42770
AT2G42780 AT2G42910 AT2G43310 AT2G43690 AT2G43760 AT2G44020 AT2G44030 AT2G44255 AT2G44410 AT2G44578 AT2G44700 AT2G44760 AT2G45245 AT2G45250 AT2G45590 AT2G45860 AT2G45870 AT2G46910 AT2G47480 AT2G47560 AT3G01890 AT3G02065 AT3G02220 AT3G02420 AT3G02430
AT3G03930 AT3G04170 AT3G04230 AT3G05440 AT3G05746 AT3G06090 AT3G06180 AT3G06700 AT3G07273 AT3G07500 AT3G07570 AT3G07870 AT3G08520 AT3G09032 AT3G09035 AT3G09330 AT3G09480 AT3G09863 AT3G10470 AT3G10580 AT3G11450 AT3G11460 AT3G11560 AT3G11870 AT3G12260
AT3G12510 AT3G12650 AT3G12860 AT3G13061 AT3G13280 AT3G13677 AT3G13700 AT3G13830 AT3G13930 AT3G14320 AT3G15605 AT3G16160 AT3G16580 AT3G16740 AT3G17140 AT3G17460 AT3G18120 AT3G18360 AT3G18362 AT3G18815 AT3G19120 AT3G19663 AT3G20490 AT3G20710 AT3G21170
AT3G21480 AT3G21690 AT3G21940 AT3G22770 AT3G23245 AT3G23330 AT3G23550 AT3G23680 AT3G23685 AT3G23850 AT3G24150 AT3G24516 AT3G24715 AT3G25011 AT3G25090 AT3G25490 AT3G25550 AT3G25580 AT3G25700 AT3G27590 AT3G27930 AT3G28430 AT3G28480 AT3G28580 AT3G28620
AT3G28770 AT3G28850 AT3G28960 AT3G29190 AT3G29195 AT3G29570 AT3G29720 AT3G30160 AT3G30230 AT3G30235 AT3G30370 AT3G30805 AT3G31950 AT3G36659 AT3G42150 AT3G42560 AT3G42990 AT3G43340 AT3G43402 AT3G43583 AT3G43610 AT3G43840 AT3G44140 AT3G44400 AT3G44784
AT3G44935 AT3G45190 AT3G45720 AT3G48209 AT3G48450 AT3G48800 AT3G48810 AT3G49610 AT3G49770 AT3G49970 AT3G50674 AT3G50895 AT3G51110 AT3G51180 AT3G53010 AT3G53560 AT3G53668 AT3G53670 AT3G54130 AT3G55420 AT3G56010 AT3G56310 AT3G57840 AT3G58060 AT3G58320
AT3G58900 AT3G59780 AT3G60150 AT3G60590 AT3G60790 AT3G60960 AT3G60966 AT3G61290 AT3G61360 AT3G61370 AT3G61660 AT3G62200 AT3G63360 AT4G00940 AT4G01380 AT4G01570 AT4G02190 AT4G02210 AT4G02410 AT4G02420 AT4G02465 AT4G02530 AT4G03590 AT4G03740 AT4G03827
AT4G03935 AT4G06479 AT4G06534 AT4G06688 AT4G08406 AT4G09210 AT4G09260 AT4G09840 AT4G09850 AT4G11800 AT4G12290 AT4G12590 AT4G12600 AT4G12640 AT4G13170 AT4G13180 AT4G13840 AT4G14165 AT4G14226 AT4G14320 AT4G14330 AT4G14385 AT4G15390 AT4G15940 AT4G16141
AT4G16940 AT4G18260 AT4G18670 AT4G18850 AT4G19130 AT4G19140 AT4G19360 AT4G19770 AT4G20450 AT4G21745 AT4G21880 AT4G22490 AT4G24310 AT4G24340 AT4G25090 AT4G26120 AT4G26190 AT4G26310 AT4G26365 AT4G26555 AT4G26670 AT4G26710 AT4G27380 AT4G27680 AT4G27790
AT4G28770 AT4G29548 AT4G29750 AT4G29980 AT4G30010 AT4G30100 AT4G31040 AT4G31115 AT4G31398 AT4G32240 AT4G32350 AT4G32780 AT4G32970 AT4G33280 AT4G33290 AT4G33467 AT4G33670 AT4G34150 AT4G35080 AT4G35110 AT4G35140 AT4G35270 AT4G36120 AT4G36600 AT4G37180
AT4G37290 AT4G38052 AT4G38350 AT4G38495 AT4G39060 AT4G39420 AT4G39900 AT5G01480 AT5G01881 AT5G02430 AT5G02990 AT5G03110 AT5G03220 AT5G03230 AT5G03400 AT5G03435 AT5G03500 AT5G04010 AT5G04610 AT5G04760 AT5G05040 AT5G05060 AT5G05657 AT5G06260 AT5G06265
AT5G06480 AT5G06750 AT5G06770 AT5G06930 AT5G07150 AT5G07650 AT5G07730 AT5G08315 AT5G08320 AT5G08391 AT5G11130 AT5G11410 AT5G11990 AT5G12236 AT5G12470 AT5G13900 AT5G14050 AT5G14890 AT5G15360 AT5G15480 AT5G17073 AT5G17080 AT5G17120 AT5G17150 AT5G17440
AT5G17470 AT5G19315 AT5G20370 AT5G20500 AT5G20660 AT5G21050 AT5G21105 AT5G22200 AT5G22810 AT5G23411 AT5G23930 AT5G24050 AT5G25100 AT5G25230 AT5G25240 AT5G25400 AT5G25580 AT5G25754 AT5G26090 AT5G26360 AT5G26673 AT5G27010 AT5G27020 AT5G27260 AT5G27710
AT5G27770 AT5G28470 AT5G28500 AT5G28800 AT5G33280 AT5G33806 AT5G34930 AT5G35100 AT5G35370 AT5G35604 AT5G35640 AT5G35698 AT5G37010 AT5G37340 AT5G37351 AT5G38155 AT5G38212 AT5G38580 AT5G38600 AT5G38920 AT5G39785 AT5G39865 AT5G39940 AT5G40030 AT5G40070
AT5G40570 AT5G40660 AT5G40847 AT5G41071 AT5G41190 AT5G41740 AT5G41774 AT5G41780 AT5G41950 AT5G41992 AT5G42620 AT5G42635 AT5G42850 AT5G43210 AT5G44850 AT5G44894 AT5G44960 AT5G46010 AT5G47090 AT5G47229 AT5G47330 AT5G47540 AT5G48270 AT5G48490 AT5G51440
AT5G51490 AT5G51500 AT5G51970 AT5G52220 AT5G52820 AT5G53090 AT5G53330 AT5G53730 AT5G54220 AT5G55290 AT5G55410 AT5G56220 AT5G56370 AT5G56975 AT5G57080 AT5G57655 AT5G57747 AT5G57760 AT5G58412 AT5G58450 AT5G59140 AT5G59360 AT5G59660 AT5G59670 AT5G60000
AT5G60580 AT5G60800 AT5G60930 AT5G60940 AT5G61950 AT5G62560 AT5G62580 AT5G62830 AT5G63000 AT5G63080 AT5G63085 AT5G63270 AT5G63480 AT5G63550 AT5G63952 AT5G64820 AT5G64830 AT5G65100 AT5G65360 AT5G65445 AT5G66607 AT5G66770 AT5G67550 ATAF1 ATB2
AtCDC48C ATG18H ATG8E ATGRIP ATI2 ATMG00530 ATMRK1 ATPQ ATS AXR3 B70 BAC2 BAK1 BAT1 BGAL9 BGLU17 BIOF BPM6 BSK10 BSK9 BZIP24 BZIP27 bZIP52 bZIP75 BZO1
CASP3 CAT2 CCR2 CCS CDKB1;1 CDPK2 CDT1A CGA1 CHR24 CHR38 CHX2 CHX25 CHX27 CHX9 CIP8 ckl4 CLE14 CLPS5 CNGC14 COP9 COPT5 CPD CPL4 CPSUFE cPT4
CRK41 CRR4 CUL3B CYP702A1 CYP705A2 CYP705A23 CYP705A28 CYP71A24 CYP71A25 CYP72A11 CYP72C1 CYP79A3P CYP79F2 CYP86A7 DAR7 DG1 DHS DIM1A DiT2.2 DLAH DML1 DUF4 DWA3 EARLI1 EBF2
ECB2 ECS1 EDA40 EDR1 eIF6A ELC-Like emb1688 EMB2083 emb2184 EMB2654 EMB3006 EME1B ENGase85A ENGase85B ENODL7 ER ERF3 ERF7 ESL1 ETL1 EX1 EXO70D2 EXO84B EXP26 EXPA11
EXPA22 EXPA24 EYE FAB1D FAF1 FBA6 FBH4 FHY1 FKBP15-1 FLA1 FLA12 FLA14 FOLB2 FRO1 FRO2 FTSH11 G6PD1 GA3 GAMMA-H2AX GAPC2 GAPCP-1 GATA12 GCS1 GDC1 GEM
GGH3 GLIP3 GLIP4 GLY3 GPT GR-RBP5 GSTU26 GXM2 HB21 HB27 HEB2 HIPL2 HK3 HMG1 Hop3 HSFA8 HSL1 IAR1 IBR3 ICE1 ICK5 IDH2 ILL2 ILR1 IMPA-6
INDH IPT2 IQD28 KAT3 KEA1 KTI1 LAZ1 LBD26 LCR20 LCR37 LCV1 LIN2 LLG2 LrgB LRL1 LRP1 LSMT-L LTI65 MBD4 MC7 MCM8 MEE16 MEE40 MEE62 MGH3
MGT7 MIM MIR166f MIR169e MIR169g MIR405a MIR405b MIR841a MIR846 MIR847 MKK7 MLH1 MORF3 MORF6 MPK9 MRN1 MSRB5 mtLPD2 MYB12 MYB7 NAC070 NDA2 NDR1 NEK2 NF-YC4
NGA4 NHL22 NOF1 NPC2 NRAMP2 NRPB2 NRPD1B OASB OFP17 OLI2 ORC1B OTP82 OTP85 OTP86 P1R3 PAB4 PAE2 PAP17 PAP21 PAP8 PARP1 PAS2 PDAT PDE318 PDF1.2
PDF1.2b PDF1.3 PDLP8 PEI1 PEPC1 PERK15 PERK6 PHR1 PIN4 PIRL9 PLDDELTA PLE PLSP1 PMI15 PMP PMS1 Pnsl5 PP2-A1 PPK1 PPME1 PPR2 PPR336 PR5 PRA1.B6 PRA1.F4
PRN PS2 PSB27 PSBP-2 PTAC3 PTB2 PUB15 PUB49 PUP6 PUT1 PUX2 QRT1 QUL2 RAB11c RALFL18 RALFL32 RAN1 RAPTOR2 RBL6 RFNR2 RGF4 RGTB2 RHON1 RIC3 RKD2
RKD4 RLP41 ROC5 RPA1A RPS1 RPS19 RPT2b RR16 RRC1 RTFL22 SAC8 SAC9 SAE1B SAG20 SAR1 SCD1 SCL30 scpl22 scpl23 SCY2 SD1-13 SDH6 SEC1A SHOC1 SHW1
SIG2 SK41 SK5 sks10 SKS2 SMU1 SNAP29 SOB3 SOM SP1L4 SPL12 SPL13A SPL13B SR1 SRFR1 SRS3 STOP1 SULTR3;4 SYD SYP124 SYP21 TAF13 TET14 THI1 THI2.1
TIF3B1 TLP-3 TOE3 TOM1 TOM7-2 TPLATE TPPI TRFL5 TRXF1 TSC10B TSO1 TUB1 TUBG1 TY1 U1A UBC22 UBC5 UBP17 UCH3 UCNL UGD2 UGT76C2 UKL4 ULI3 UMAMIT47
UNE18 UPL7 VCR VIIIB VIT1 VSP1 WAG1 WIH3 WIP5 WLIM2a WNK3 WNK8 WRI1 WRKY51 WRKY7 WTF1 XDH1 XSP1 XTH4 XTH7 XXT5 ZAT ZIP5 ZKT

Transcription factor gene: AT3G06740
Family: GATA
Product: GATA transcription factor 15
